Prostaglandin biosynthesis in Trichogramma brassicae

Class: Lipid metabolism. Proteins placed by automatic annotation (unreviewed entries).

Other members. Genes: TBRA_LOCUS15076 (A0A6H5J076)
